# RNA processing > organelle machinery > post-transcriptional gene expression regulation > mitochondrial transcript stability factor (MTSF1)

Organism: Tripterygium wilfordii
Source: MapMan bin assignment (PLAZA 5.0)

Genes assigned to this bin (1):
- TWI38G2031

Identifier: 16.11.5.7
Parent bin: RNA processing > organelle machinery > post-transcriptional gene expression regulation
